Aminoacyl-tRNA biosynthesis in Drosophila simulans
Subsystem of Path2Models BMID000000140272, a genome-scale metabolic model of Drosophila simulans. It holds 22 reactions and 36 genes.
The model assigns no subsystems; reactions are grouped by the KEGG pathway of their KEGG reaction, so a group may be only a fragment of its pathway. Arrows are two-way because the pipeline did not curate directions.

1. 10-Formyltetrahydrofolate:L-methionyl-tRNA N-formyltransferase, EC 2.1.2.9
   (6S)-5,6,7,8-tetrahydrofolate + N-formylmethionyl-tRNA(fMet) ⇌ 10-formyltetrahydrofolate(2-) + Met-tRNA(Met)  (intracellular)
   Genes: Dsim_GD16480
   KEGG R03940

2. L-Methionine:tRNAMet ligase (AMP-forming), EC 6.1.1.10
   H(+) + diphosphate(3-) + AMP + Met-tRNA(Met) ⇌ ATP + L-methionine zwitterion + tRNA(Met)  (intracellular)
   Genes: Dsim_GD20436 or Dsim_GD25352
   KEGG R03659

3. L-glutamate:tRNA(Glu) ligase (AMP-forming), EC 6.1.1.17, 6.1.1.24
   ATP + L-glutamate + tRNA(Glu) ⇌ diphosphate(3-) + AMP + L-glutamyl-tRNA(Glu)  (intracellular)
   Genes: Dsim_GD12470 or Dsim_GD18333
   KEGG R05578

4. L-Isoleucine:tRNA(Ile) ligase (AMP-forming), EC 6.1.1.5
   H(+) + diphosphate(3-) + AMP + L-isoleucyl-tRNA(Ile) ⇌ L-isoleucine zwitterion + ATP + tRNA(Ile)  (intracellular)
   Genes: Dsim_GD14596 or Dsim_GD15025
   KEGG R03656

5. L-Asparagine:tRNA(Asn) ligase (AMP-forming), EC 6.1.1.22
   H(+) + diphosphate(3-) + AMP + Asn-tRNA(Asn) ⇌ L-asparagine zwitterion + ATP + tRNA(Asn)  (intracellular)
   Genes: Dsim_GD11238 or Dsim_GD21774
   KEGG R03648

6. L-Histidine:tRNA(His) ligase (AMP-forming), EC 6.1.1.21
   H(+) + diphosphate(3-) + AMP + L-histidyl-tRNA(His) ⇌ L-histidine zwitterion + ATP + tRNA(His)  (intracellular)
   Genes: Dsim_GD17398
   KEGG R03655

7. L-Phenylalanine:tRNA(Ala) ligase (AMP-forming), EC 6.1.1.20
   H(+) + diphosphate(3-) + AMP + L-phenylalanyl-tRNA(Phe) ⇌ ATP + tRNA(Phe) + L-phenylalanine  (intracellular)
   Genes: Dsim_GD10996 or Dsim_GD16126 or Dsim_GD18307
   KEGG R03660

8. L-Arginine:tRNA(Arg) ligase (AMP-forming), EC 6.1.1.19
   2 H(+) + diphosphate(3-) + AMP + Arg-tRNA(Arg) ⇌ ATP + L-argininium(1+) + tRNA(Arg)  (intracellular)
   Genes: Dsim_GD19955 or Dsim_GD24677
   KEGG R03646

9. L-Glutamine:tRNA(Gln) ligase (AMP-forming), EC 6.1.1.18
   H(+) + diphosphate(3-) + AMP + Gln-tRNA(Gln) ⇌ ATP + L-glutamine zwitterion + tRNA(Gln)  (intracellular)
   Genes: Dsim_GD18218
   KEGG R03652

10. L-Cysteine:tRNA(Cys) ligase (AMP-forming), EC 6.1.1.16
   H(+) + ATP + L-cysteine zwitterion + tRNA(Cys) ⇌ diphosphate(3-) + AMP + L-cysteinyl-tRNA(Cys)  (intracellular)
   Genes: Dsim_GD11166
   KEGG R03650

11. glycine:tRNA(Gly) ligase (AMP-forming), EC 6.1.1.14
   H(+) + diphosphate(3-) + AMP + glycyl-tRNA(Gly) ⇌ glycine + ATP + tRNA(Gly)  (intracellular)
   Genes: Dsim_GD14521
   KEGG R03654

12. L-Aspartate:tRNA(Asp) ligase (AMP-forming), EC 6.1.1.12, 6.1.1.23
   ATP + L-aspartate(1-) + tRNA(Asp) ⇌ diphosphate(3-) + AMP + L-aspartyl-tRNA(Asn)  (intracellular)
   Genes: Dsim_GD10925 or Dsim_GD24088
   KEGG R05577

13. L-Serine:tRNA(Ser) ligase (AMP-forming), EC 6.1.1.11
   H(+) + diphosphate(3-) + AMP + L-seryl-tRNA(Ser) ⇌ ATP + L-serine + tRNA(Ser)  (intracellular)
   Genes: Dsim_GD18320 or Dsim_GD19014 or Dsim_GD22783
   KEGG R03662

14. L-serine:tRNASec ligase (AMP-forming), EC 6.1.1.11
   H(+) + ATP + L-serine + tRNA(Sec) ⇌ diphosphate(3-) + AMP + L-seryl-tRNA(Sec)  (intracellular)
   Genes: Dsim_GD18320 or Dsim_GD19014 or Dsim_GD22783
   KEGG R08218

15. L-Valine:tRNAVal ligase (AMP-forming), EC 6.1.1.9
   H(+) + diphosphate(3-) + AMP + L-valyl-tRNA(Val) ⇌ L-valine zwitterion + ATP + tRNA(Val)  (intracellular)
   Genes: Dsim_GD10948 or Dsim_GD12953
   KEGG R03665

16. L-Alanine:tRNA(Ala) ligase (AMP-forming), EC 6.1.1.7
   H(+) + diphosphate(3-) + AMP + Ala-tRNA(Ala) ⇌ ATP + L-alanine zwitterion + tRNA(Ala)  (intracellular)
   Genes: Dsim_GD13880 or Dsim_GD22412
   KEGG R03038

17. L-Lysine:tRNALys ligase (AMP-forming), EC 6.1.1.6
   H(+) + ATP + L-lysinium(1+) + MNXM95609 ⇌ diphosphate(3-) + AMP + L-lysyl-tRNA(Lys)  (intracellular)
   Genes: Dsim_GD16054
   KEGG R03658

18. L-Leucine:tRNA(Leu) ligase (AMP-forming), EC 6.1.1.4
   H(+) + diphosphate(3-) + AMP + Leu-tRNA(Leu) ⇌ L-leucine zwitterion + ATP + tRNA(Leu)  (intracellular)
   Genes: Dsim_GD13863 or Dsim_GD22750
   KEGG R03657

19. L-Threonine:tRNA(Thr) ligase (AMP-forming), EC 6.1.1.3
   H(+) + diphosphate(3-) + AMP + L-threonyl-tRNA(Thr) ⇌ L-threonine zwitterion + ATP + tRNA(Thr)  (intracellular)
   Genes: Dsim_GD23818
   KEGG R03663

20. L-Tryptophan -tRNA(Trp) ligase (AMP-forming), EC 6.1.1.2
   H(+) + diphosphate(3-) + AMP + L-tryptophyl-tRNA(Trp) ⇌ ATP + tRNA(Trp) + L-tryptophan zwitterion  (intracellular)
   Genes: Dsim_GD14730 or Dsim_GD20809
   KEGG R03664

21. L-Tyrosine:tRNA(Tyr) ligase (AMP-forming), EC 6.1.1.1
   H(+) + diphosphate(3-) + AMP + L-tyrosyl-tRNA(Tyr) ⇌ ATP + L-tyrosine zwitterion + tRNA(Tyr)  (intracellular)
   Genes: Dsim_GD12469 or Dsim_GD24918
   KEGG R02918

22. L-proline:tRNA(Pro) ligase (AMP-forming), EC 6.1.1.15
   H(+) + diphosphate(3-) + AMP + L-prolyl-tRNA(Pro) ⇌ L-proline + ATP + tRNA(Pro)  (intracellular)
   Genes: Dsim_GD13380 or Dsim_GD18333
   KEGG R03661

Genes: Dsim_GD16480, Dsim_GD12470, Dsim_GD18333, Dsim_GD14596, Dsim_GD15025, Dsim_GD11238, Dsim_GD21774, Dsim_GD17398, Dsim_GD10996, Dsim_GD16126, Dsim_GD18307, Dsim_GD19955, Dsim_GD24677, Dsim_GD18218, Dsim_GD11166, Dsim_GD14521, Dsim_GD10925, Dsim_GD24088, Dsim_GD18320, Dsim_GD19014, Dsim_GD22783, Dsim_GD20436, Dsim_GD25352, Dsim_GD10948, Dsim_GD12953, Dsim_GD13880, Dsim_GD22412, Dsim_GD16054, Dsim_GD13863, Dsim_GD22750, Dsim_GD23818, Dsim_GD14730, Dsim_GD20809, Dsim_GD12469, Dsim_GD24918, Dsim_GD13380